CDP-diacylglycerol biosynthesis in Acidovorax carolinensis

Class: Phospholipid metabolism. Proteins placed by automatic annotation (unreviewed entries).

Sub-pathway: CDP-diacylglycerol from sn-glycerol 3-phosphate
Step 3 of 3: phosphatidate cytidylyltransferase (EC 2.7.7.41). Genes: CBP36_12995 (A0A240UF36)
  a 1,2-diacyl-sn-glycero-3-phosphate + CTP + H(+) = a CDP-1,2-diacyl-sn-glycerol + diphosphate [RHEA:16229]
